Osmoregulated periplasmic glucan (OPG) biosynthesis in Shimia marina

Class: Glycan metabolism. Proteins placed by automatic annotation (unreviewed entries).

Other members. Genes: mdoG (SHM7688_01561, A0A0P1EPW4)
